EMBL GEMs Halomonas cupida DSM 4740, a genome-scale metabolic model of Halomonas cupida DSM 4740: subsystems with one or two reactions
The model file names no subsystems; reactions are grouped by the subsystem or pathway that their identifiers have in BiGG, VMH, KEGG or MetaCyc, so a group may be only a fragment of its pathway.

Benzoate degradation
- Coenzyme A + 3-Oxoadipyl-CoA => Acetyl-CoA + Succinyl-CoA in the cytosol. 3-oxoadipyl-CoA thiolase (EC 2.3.1.174), encoded by WP_073434475.1 or WP_073436580.1.

Urea cycle and metabolism of amino groups
- 4-Aminobutanal + H2O + Nicotinamide adenine dinucleotide phosphate => 4-Aminobutanoate + 2 H+ + Nicotinamide adenine dinucleotide phosphate - reduced in the cytosol. 4-Aminobutyraldehyde:NAD+ oxidoreductase (EC 1.2.1.3), encoded by WP_084541981.1.

Vitamins and Cofactor Biosynthesis
- Coenzyme A + H2O => 2 H+ + Pantetheine 4'-phosphate + Adenosine 3',5'-bisphosphate in the cytosol. Acyl Carrier Protein Synthase (EC 3.6.1.-), encoded by WP_073433858.1.
- D-4'-Phosphopantothenate + CTP + L-Cysteine => N-((R)-4-Phosphopantothenoyl)-L-cysteine + CDP + H+ + Phosphate in the cytosol. Phosphopantothenate-cysteine ligase (EC 6.3.2.5), encoded by WP_073437015.1.

IMP Biosynthesis
- 5-amino-1-(5-phospho-D-ribosyl)imidazole + CO2 <=> 5-amino-1-(5-phospho-D-ribosyl)imidazole-4-carboxylate + H+ in the cytosol. Phosphoribosylaminoimidazole carboxylase (EC 4.1.1.21), encoded by WP_073435513.1 and WP_073435514.1.

TCA cycle
- Nicotinamide adenine dinucleotide + Dihydrolipoamide => H+ + Nicotinamide adenine dinucleotide - reduced + Lipoamide in the cytosol. Pyruvate dehydrogenase (dihydrolipoamide dehydrogenase) reversible (EC 1.8.1.4), encoded by WP_073432999.1 or WP_073437158.1.
- 2-Oxoglutarate + H+ + Lipoamide <=> CO2 + S Succinyldihydrolipoamide in the cytosol. Oxoglutarate dehydrogenase (lipoamide) (EC 1.2.4.2), encoded by WP_073437196.1.

1 2 Propanediol Catabolism
- H+ + Nicotinamide adenine dinucleotide - reduced + Propanal <=> Nicotinamide adenine dinucleotide + 1-Propanol in the cytosol. Alcohol dehydrogenase Propanal (EC 1.1.1.202), encoded by WP_073436739.1.

Redox Metabolism
- Hydrogen peroxide + Methanol => Formaldehyde + 2 H2O in the cytosol. Peroxidase (multiple substrates) (EC 1.11.1.7), encoded by WP_073436323.1.
- Formaldehyde + H2O + Nicotinamide adenine dinucleotide => Formate + 2 H+ + Nicotinamide adenine dinucleotide - reduced in the cytosol. Aldehyde dehydrogenase  formaldehyde  NAD (EC 1.2.1.46), encoded by WP_073433526.1 or WP_084541950.1.

Sulfur metabolism
- Aminoacetaldehyde + H2O + Nicotinamide adenine dinucleotide => Glycine + 2 H+ + Nicotinamide adenine dinucleotide - reduced in the cytosol. Aminoacetaldehyde oxidation, encoded by WP_084541981.1.
- 5 H+ + 3 Nicotinamide adenine dinucleotide phosphate - reduced + Sulfite => 3 H2O + Hydrogen sulfide + 3 Nicotinamide adenine dinucleotide phosphate in the cytosol. Sulfite reductase (NADPH2) (EC 1.8.1.2), encoded by WP_073435931.1 and WP_073436265.1.

Purine metabolism
- Allantoin [extracellular space] + H+ [extracellular space] <=> Allantoin [cytosol] + H+ [cytosol]. Allantoin transport in via proton symport, encoded by WP_073436893.1 or WP_073436894.1.

ATP-driven transport
- ATP [cytosol] + H2O [cytosol] + L-Asparagine [extracellular space] => ADP [cytosol] + L-Asparagine [cytosol] + H+ [cytosol] + Phosphate [cytosol]. L-asparagine transport via ABC system, no gene assigned.

Alternate Carbon and Nitrogen source, Amines and Polyamines Metabolism
- Betaine aldehyde + H2O + Nicotinamide adenine dinucleotide phosphate => Glycine betaine + 2 H+ + Nicotinamide adenine dinucleotide phosphate - reduced in the cytosol. Betaine-aldehyde dehydrogenase (EC 1.2.1.8), encoded by WP_073436744.1 or WP_084542007.1.
- H2O + Choline sulfate => Choline + H+ + Sulfate in the cytosol. CHOLINE-SULFATASE-RXN (EC 3.1.6.6), encoded by WP_073435484.1.

Cellulose Metabolism
- Phosphate + Cellobiose <=> D-Glucose 1-phosphate + D-Glucose in the cytosol. Cellobiose phosphorylase (EC 2.4.1.20), no gene assigned.

Other Amino Acid Metabolism
- Choline + Nicotinamide adenine dinucleotide => Betaine aldehyde + H+ + Nicotinamide adenine dinucleotide - reduced in the cytosol. Choline dehydrogenase (EC 1.1.1.1), encoded by WP_073433886.1 or WP_073436745.1 or WP_073437287.1.
- L-Alanine + Reduced glutathione => Cys-Gly + 5 L Glutamyl L alanine in the cytosol. G glutamyltransferase (EC 2.3.2.2), encoded by WP_073433523.1 and WP_073433723.1.

Other function
- Choline + Flavin adenine dinucleotide oxidized => Betaine aldehyde + Flavin adenine dinucleotide reduced in the cytosol. Choline dehydrogenase  FAD dependent (EC 1.1.99.1), encoded by WP_073435504.1.

Transport, ABC system
- ATP [cytosol] + H2O [cytosol] + Choline sulfate [periplasm] => ADP [cytosol] + H+ [cytosol] + Phosphate [cytosol] + Choline sulfate [cytosol]. Choline sulfate ABC transporter, encoded by (WP_073436396.1 and WP_073436810.1 and WP_073436811.1) or (WP_073436396.1 and WP_073436811.1 and WP_073436812.1).
- ATP [cytosol] + H2O [cytosol] + Urea [periplasm] => ADP [cytosol] + H+ [cytosol] + Phosphate [cytosol] + Urea [cytosol]. Urea transport via ABC system (periplasm), encoded by WP_073433453.1 and WP_073433454.1 and WP_073433455.1 and WP_073433456.1 and WP_073435154.1.

Putative Transporters
- Cyanate [extracellular space] + H+ [extracellular space] => Cyanate [cytosol] + H+ [cytosol]. Cyanate transport via proton symport, encoded by WP_084541714.1.

Pyrimidine metabolism
- CTP + H+ + H2O => Ammonium + UTP in the cytosol. DCTP deaminase (EC 3.5.4.13), encoded by WP_073433467.1.
- H+ + IDP + Phosphoenolpyruvate => ITP + Pyruvate in the cytosol. Pyruvate kinase(5) (EC 2.7.1.40), no gene assigned.

Phenylacetyl-CoA pathway
- Coenzyme A + 2 H2O + 1,2-Dihydroxy-1,2-dihydrophenylacetyl-CoA => (3S)-3-Hydroxyadipyl-CoA + Acetyl-CoA + H+ + H2 in the cytosol. 1,2-Dihydroxy-1,2-dihydrophenylacetyl-CoA Hydratase/Isomerase/Ketothiolase complex, no gene assigned.

Pyrimidine catabolism
- 5,6-dihydrouracil + H2O => H+ + N-Carbamoyl-beta-alanine in the cytosol. Dihydropyrimidinase (5,6-dihydrouracil) (EC 3.5.2.2), no gene assigned.
- 2 H+ + H2O + N-Carbamoyl-beta-alanine => Beta-Alanine + CO2 + Ammonium in the cytosol. B-ureidopropionase (EC 3.5.1.6), encoded by WP_073434054.1.

Riboflavin metabolism
- GTP + 3 H2O => Formate + 2 H+ + Diphosphate + 2 5 Diamino 6 hydroxy 4 5 phosphoribosylamino pyrimidine in the cytosol. GTP cyclohydrolase II, encoded by WP_021817005.1 or WP_073434905.1.
- H+ + H2O + 2 5 Diamino 6 hydroxy 4 5 phosphoribosylamino pyrimidine => 5-Amino-6-(5'-phosphoribosylamino)uracil + Ammonium in the cytosol. Diaminohydroxyphosphoribosylaminopyrimidine deaminase, encoded by WP_073434906.1.

Tetrahydrobiopterin
- H+ + Nicotinamide adenine dinucleotide - reduced + 6,7-Dihydrobiopterin => Nicotinamide adenine dinucleotide + Tetrahydrobiopterin in the cytosol. 6,7-dihydropteridine reductase (EC 1.5.1.34), no gene assigned.

Fatty Acid Metabolism
- 3 H+ + Malonyl-CoA + 2 Nicotinamide adenine dinucleotide phosphate - reduced + Octadecanoate (n-C18:0) => CO2 + Coenzyme A + H2O + 2 Nicotinamide adenine dinucleotide phosphate + Arachidic acid in the cytosol. FAS200, no gene assigned.

Fatty acid synthesis
- 3 H+ + Malonyl-[acyl-carrier protein] + 2 Nicotinamide adenine dinucleotide phosphate - reduced + Octadecanoyl-ACP (n-C18:0ACP) => Acyl carrier protein + CO2 + H2O + 2 Nicotinamide adenine dinucleotide phosphate + Eicosanoyl-ACP (n-C20:0) in the cytosol. Fatty acid biosynthesis (n-C20:0), no gene assigned.

Methane metabolism
- Formate + Nicotinamide adenine dinucleotide => CO2 + Nicotinamide adenine dinucleotide - reduced in the cytosol. Formate dehydrogenase (EC 1.2.1.2), encoded by WP_073433550.1 and WP_073433551.1.

Energy Metabolism
- 2 Fe3+ [extracellular space] + Ubiquinol [cytosol] => 2 Fe2+ [extracellular space] + 2 H+ [extracellular space] + Ubiquinone [cytosol]. Quinon:iron(III) oxidoreductase, no gene assigned.

One carbon pool by folate
- 5,6,7,8-Tetrahydrofolate + S Aminomethyldihydrolipoylprotein => 5,10-Methylenetetrahydrofolate + Ammonium + Dihydrolipolprotein in the cytosol. Glycine cleavage complex (EC 2.1.2.10), encoded by WP_073434621.1.

Galactose metabolism
- H2O + Tryptophanyl-beta-D-glucuronide => D-Glucuronate + H+ + L-Tryptophan in the cytosol. Beta-glucuronidase (tryptophanyl), no gene assigned.
- L-Tryptophan + UDP-D-glucuronate <=> UDP + Tryptophanyl-beta-D-glucuronide in the cytosol. Glucuronosyltransferase (tryptophanyl), no gene assigned.

Glyoxylate and dicarboxylate metabolism
- Glycolate + O2 => Glyoxylate + Hydrogen peroxide in the cytosol. Glycolate oxidase (EC 1.1.3.15), encoded by WP_084541911.1 or (WP_073435477.1 and WP_073435478.1 and WP_073435479.1).
- Glyoxylate + H2O + Nicotinamide adenine dinucleotide => 2 H+ + Nicotinamide adenine dinucleotide - reduced + Oxalate in the cytosol. Glyoxylate oxidase, encoded by WP_084541950.1 or WP_084541981.1.

Glutathione metabolism
- 2 Reduced glutathione + Hydrogen peroxide => Oxidized glutathione + 2 H2O in the cytosol. Glutathione peridoxase (EC 1.11.1.9), encoded by WP_073435943.1.
- ATP + 2 H2O + 5-Oxoproline => ADP + L-Glutamate + H+ + Phosphate in the cytosol. 5-Oxoproline amidohydrolase (ATP-hydrolysing) (ir) (EC 3.5.2.9), encoded by WP_073434842.1 or WP_073434843.1.

Terpenoid backbone biosynthesis
- Hydroxymethylglutaryl CoA => Acetoacetate + Acetyl-CoA in the cytosol. Hydroxymethylglutaryl-CoA lyase (EC 4.1.3.4), encoded by WP_073433392.1 or WP_073437286.1.

Channel-type facilitator
- Potassium [cytosol] + H+ [extracellular space] => H+ [cytosol] + Potassium [extracellular space]. Potassium transport out via proton antiport, encoded by WP_073435618.1 or WP_073435620.1 or WP_073435621.1 or WP_073435678.1 or WP_084541918.1.

Nucleotide Metabolism
- H+ + H2O + 5-Methylcytosine <=> Ammonium + Thymine in the cytosol. 5-Methylcytosine aminohydrolase (EC 3.5.4.1), encoded by WP_073435554.1.

Polyprenyl Metabolism
- 2-C-methyl-D-erythritol 2,4-cyclodiphosphate + H+ => 1-hydroxy-2-methyl-2-(E)-butenyl 4-diphosphate + H2O in the cytosol. 2C-methyl-D-erythritol 2,4 cyclodiphosphate dehydratase, encoded by WP_073435969.1.

Inositol phosphate metabolism
- D-Glucose 6-phosphate => 1D-myo-Inositol 1-phosphate in the cytosol. Myo Inositol 1 phosphate synthase (EC 5.5.1.4), encoded by WP_073435185.1.

Propanoate metabolism
- Coenzyme A + Nicotinamide adenine dinucleotide + (S)-Methylmalonate semialdehyde => CO2 + Nicotinamide adenine dinucleotide - reduced + Propanoyl-CoA in the cytosol. (S)-Methylmalonate semialdehyde:NAD+ oxidoreductase (CoA-propanoylating) (EC 1.2.1.27), encoded by WP_073435187.1 or WP_073435523.1.

Membrane bioenergetics
- H+ + Nicotinamide adenine dinucleotide - reduced + Menaquinone 7 => Nicotinamide adenine dinucleotide + Menaquinol 7 in the cytosol. NADH dehydrogenase  Menaquinone 7  no proton, encoded by WP_073434830.1.
- 2 H+ [cytosol] + Nitrate [cytosol] + Menaquinol 7 [cytosol] => H2O [cytosol] + Nitrite [cytosol] + 2 H+ [extracellular space] + Menaquinone 7 [cytosol]. Nitrate reductase, no gene assigned.

Other
- H+ + Ammonia <=> Ammonium in the cytosol. Ammomnium proton dissociation, spontaneous (no gene).

Biomass and maintenance functions
- ATP + H2O => ADP + H+ + Phosphate in the cytosol. Nucleoside-triphosphatase (ATP) (EC 3.6.4.9), encoded by WP_073434781.1 or WP_073436598.1 or WP_073436612.1.
- ATP + H2O => ADP + H+ + Phosphate in the cytosol. ATP maintenance requirement (EC 3.6.1.15, 3.6.1.3, 3.6.1.5), spontaneous (no gene).

Nitrite metabolism
- Nitrate + Reduced thioredoxin => H2O + Nitrite + Oxidized thioredoxin in the cytosol. NTRARz, encoded by WP_073437031.1.

Gluconeogenesis
- H+ + Pyruvate + Lipoamide => CO2 + S-Acetyldihydrolipoamide in the cytosol. Pyruvate dehydrogenase (lipoamide) (EC 1.2.4.1), encoded by WP_073435531.1.
- Coenzyme A + S-Acetyldihydrolipoamide <=> Acetyl-CoA + Dihydrolipoamide in the cytosol. Pyruvate dehydrogenase (dihydrolipoamide) reversible (EC 2.3.1.12), encoded by WP_073435530.1.

Phenylalanine metabolism
- H2 + O2 + Phenylacetyl-CoA => 1,2-Dihydroxy-1,2-dihydrophenylacetyl-CoA in the cytosol. Phenylacetyl-CoA oxygenase/reductase, no gene assigned.

Homogentisate Pathway
- O2 + L-Phenylalanine + Tetrahydrobiopterin => H2O + L-Tyrosine + 6,7-Dihydrobiopterin in the cytosol. L-Phenylalanine,tetrahydrobiopterin:oxygen oxidoreductase (4-hydroxylating) Phenylalanine, tyrosine and tryptophan biosynthesis EC:1.14.16.1, encoded by WP_073433436.1.

Respiration
- ATP + Diphosphate => ADP + Inorganic triphosphate in the cytosol. Polyphosphate kinase, encoded by WP_073434913.1 or WP_084542070.1.
- ATP + Phosphate => ADP + Diphosphate in the cytosol. Polyphosphate kinase, encoded by WP_073434913.1.

Vitamin B6 metabolism
- O2 + Pyridoxine => Hydrogen peroxide + Pyridoxal in the cytosol. Pyridoxine oxidase (EC 1.4.3.5), encoded by WP_073434775.1 or WP_073436256.1.

Pyridoxine Metabolism
- 2 Hydrogen peroxide + Pyridoxamine => 2 H2O + Ammonium + 0.5 O2 + Pyridoxal in the cytosol. Pyridoxal oxidase (EC 1.4.3.5), encoded by WP_073436256.1.

Alternate Carbon source
- H2O + Raffinose => D-Fructose + Melibiose in the periplasm. Raffinose hydrolase (EC 3.2.1.26), no gene assigned.

Nucleotides
- ATP + H+ + Sulfate => Adenosine 5'-phosphosulfate + Diphosphate in the cytosol. Sulfate adenylyltransferase (EC 2.7.7.4), encoded by WP_073434819.1 and WP_073436032.1.

Fructose and mannose metabolism
- Nicotinamide adenine dinucleotide + D-Sorbitol => D-Fructose + H+ + Nicotinamide adenine dinucleotide - reduced in the cytosol. D sorbitol dehydrogenase  D fructose producing (EC 1.1.1.15), encoded by WP_073436275.1.

Secondary transporters
- H+ [extracellular space] + D-Sorbitol [extracellular space] => H+ [cytosol] + D-Sorbitol [cytosol]. D sorbitol transport in via proton symport, no gene assigned.

Alanine, aspartate and glutamate metabolism
- Pyruvate + L-Serine <=> L-Alanine + Hydroxypyruvate in the cytosol. Serine-pyruvate aminotransferase (EC 2.6.1.51), encoded by WP_073435469.1.

Oxidoreduction of electron transfer metabolites
- H+ + Nicotinamide adenine dinucleotide phosphate - reduced + Succinyl-CoA <=> Coenzyme A + Nicotinamide adenine dinucleotide phosphate + Succinic semialdehyde in the cytosol. Succinyl-coA reductase (NADPH) (EC 1.2.1.76), encoded by WP_073434098.1.

SUCC transport
- ATP [cytosol] + H2O [cytosol] + Succinate [extracellular space] => ADP [cytosol] + H+ [cytosol] + Phosphate [cytosol] + Succinate [cytosol]. Succinate transport via ABC system, encoded by WP_084541909.1.

Phosphate and sulfur
- 4 H+ + 3 Nicotinamide adenine dinucleotide phosphate - reduced + Sulfite => 3 H2O + Hydrogen sulfide + 3 Nicotinamide adenine dinucleotide phosphate in the cytosol. Sulfite reductase  NADPH2 (EC 1.8.1.2), encoded by WP_073433624.1.

Cofactor and Prosthetic Group Metabolism
- Hydrogen peroxide + Reduced thioredoxin => 2 H2O + Oxidized thioredoxin in the cytosol. Hydrogen peroxide reductase (thioredoxin) (EC 1.11.1.16), encoded by (WP_073434663.1 and WP_073435539.1) or (WP_073435539.1 and WP_073437309.1).

Thiamine metabolism
- H2O + Thiamin => 4-Amino-5-hydroxymethyl-2-methylpyrimidine + 4-Methyl-5-(2-hydroxyethyl)-thiazole + H+ in the cytosol. Thiaminase (EC 3.5.99.2), encoded by WP_073433878.1.

Tryptophan metabolism
- 2-Oxoglutarate + L-Tryptophan <=> L-Glutamate + Indolepyruvate in the cytosol. Tryptophan transaminase (EC 2.6.1.27), encoded by WP_073433136.1 or WP_073436035.1 or WP_073436379.1 or WP_073437209.1.

UREA CYCLE
- 2 H+ + H2O + Urea => CO2 + 2 Ammonium in the cytosol. Urease (EC 3.5.1.5), encoded by WP_073433457.1 and WP_073433458.1 and WP_073433459.1.

Nucleotides and nucleic acids
- 2 H2O + O2 + Urate => Allantoin + CO2 + Hydrogen peroxide in the cytosol. Uricase (EC 1.7.3.3), encoded by WP_073436897.1 or WP_073436898.1.